EMBL GEMs Oceanobacillus rekensis PT 11: Reactions with no subsystem
Organism: Oceanobacillus rekensis PT 11
19 reactions and 19 genes.

- NAD+ + 1-Propanol ⇌ H+ + NADH + Propanal in the cytosol. Alcohol dehydrogenase (propanol) (EC 1.1.1.202), encoded by WP_087972043.1.
- (S)-3-Hydroxydodecanoyl-CoA ⇌ H2O + Trans Dodec 2 enoyl CoA in the cytosol. 3 hydroxyacyl CoA dehydratase  3 hydroxydodecanoyl CoA, encoded by WP_087971458.1 or WP_087971845.1.
- Reduced FMN + NADP+ → FMN + H+ + NADPH in the cytosol. NAD(P)H-flavin oxidoreductase (EC 1.5.1.39), encoded by WP_087973439.1.
- Oxidized glutathione + 2 H2O ⇌ 2 Reduced glutathione + Hydrogen peroxide in the extracellular space. Glutathione peroxidase, encoded by WP_087974490.1.
- Acetoacetyl-CoA + H+ + NADH ⇌ NAD+ + S 3 Hydroxybutyryl CoA in the cytosol. 3 hydroxyacyl CoA dehydrogenase  acetoacetyl CoA, encoded by WP_087972662.1 or WP_087973660.1.
- S 3 Hydroxybutyryl CoA ⇌ Crotonoyl-CoA + H2O in the cytosol. 3 hydroxyacyl CoA dehydratase  3 hydroxybutanoyl CoA, encoded by WP_087971458.1 or WP_087971845.1.
- Acetoacetyl-CoA + Acetyl-CoA + H2O → CoA + H+ + Hydroxymethylglutaryl CoA in the cytosol. Hydroxymethylglutaryl CoA synthase (ir) (EC 2.3.3.10), encoded by WP_087971972.1.
- 2 H+ + 2 NADPH + Hydroxymethylglutaryl CoA → CoA + 2 NADP+ + R Mevalonate in the cytosol. Hydroxymethylglutaryl CoA reductase (ir) (EC 1.1.1.34), encoded by WP_087974324.1.
- 5-Formamido-1-(5-phospho-D-ribosyl)imidazole-4-carboxamide → H2O + IMP in the cytosol. IMP cyclohydrolase (EC 3.5.4.10), encoded by WP_087974671.1.
- CoA + NAD+ + 2R 2 Methyl 3 oxopropanoate → CO2 + NADH + Propanoyl-CoA in the cytosol. Methylmalonate semialdehyde dehydrogenase, encoded by WP_087972370.1.
- Nicotinate D-ribonucleotide + Diphosphate ⇌ H+ + Nicotinate + 5-Phospho-alpha-D-ribose 1-diphosphate in the cytosol. Nicotinate phosphoribosyltransferase, encoded by WP_087973223.1.
- H2O + 2-Oxopent-4-enoate → 4-Hydroxy-2-oxopentanoate in the cytosol. OP4ENH3 (EC 4.2.1.80), encoded by WP_087973259.1.
- 4-Hydroxy-2-oxopentanoate → Acetaldehyde + Pyruvate in the cytosol. HOPNTAL3 (EC 4.1.3.39), encoded by WP_087973257.1.
- 3-Phospho-D-glyceroyl phosphate + ADP ⇌ 3-Phospho-D-glycerate + ATP in the cytosol. Phosphoglycerate kinase, encoded by WP_087972617.1.
- 3-Phospho-D-glycerate ⇌ D-Glycerate 2-phosphate in the cytosol. Phosphoglycerate mutase (EC 5.4.2.12), encoded by WP_087972619.1 or WP_087973239.1.
- 2 Reduced glutathione + S-Sulfo-L-cysteine ⇌ L-Cysteine + Oxidized glutathione + H+ + Sulfite in the cytosol. SCYSSL, no gene assigned.
- L-Cysteine + O-Succinyl-L-homoserine → H+ + Succinate + L Cystathionine in the cytosol. O succinylhomoserine lyase  L cysteine, encoded by WP_087973143.1.
- H2O + L Cystathionine → L-Homocysteine + Ammonium + Pyruvate in the cytosol. Cystathionine b lyase, encoded by WP_087973144.1.
- 0.000215957 10-Formyltetrahydrofolate + 0.497466 L-Alanine + 0.000215957 S-Adenosyl-L-methionine + 0.286451 L-Arginine + 0.233442 L-Asparagine + 0.233442 L-Aspartate + 52.4155 ATP + 0.00504062 Calcium + 0.00504062 Chloride + 0.000557809 CoA + 9.68419e-05 Co2+ + 0.129292 CTP + 0.000686609 Cu2+ + 0.0886878 L-Cysteine + 0.0253397 DATP + 0.0261638 DCTP + 0.0261638 DGTP + 0.0253397 DTTP + 0.000215957 FAD + 0.00650293 Fe2+ + 0.00756142 Fe3+ + 0.254849 L-Glutamine + 0.254849 L-Glutamate + 0.59329 Glycine + 0.208303 GTP + 47.0666 H2O + 0.0917461 L-Histidine + 0.281354 L-Isoleucine + 0.189029 Potassium + 0.436303 L-Leucine + 0.332324 L-Lysine + 0.148832 L-Methionine + 0.00840103 Magnesium + 0.000215957 5,10-Methylenetetrahydrofolate + 0.000669178 Mn2+ + 9.68419e-05 Menaquinol 8 + 0.00177318 NAD+ + 0.000432883 NADP+ + 0.179414 L-Phenylalanine + 0.214074 L-Proline + 0.000215957 Pyridoxal 5'-phosphate + 0.000215957 Riboflavin + 0.208977 L-Serine + 0.004201 Sulfate + 0.000215957 5,6,7,8-Tetrahydrofolate + 0.000215957 Thiamine diphosphate + 0.245675 L-Threonine + 0.0550478 L-Tryptophan + 0.133541 L-Tyrosine + 0.0968419 Undecaprenyl-diphospho-N-acetylmuramoyl-(N-acetylglucosamine)-L-ala-D-glu-meso-2,6-diaminopimeloyl-D-ala-D-ala + 0.139553 UTP + 0.409798 L-Valine + 0.000330231 Zinc → 52.2462 ADP + 52.2462 H+ + 52.242 Phosphate + 0.749462 Diphosphate in the cytosol. Biomass reaction, no gene assigned.

Genes: WP_087972043.1, WP_087973144.1, WP_087971458.1, WP_087971845.1, WP_087973439.1, WP_087974490.1, WP_087972662.1, WP_087973660.1, WP_087974324.1, WP_087971972.1, WP_087973257.1, WP_087974671.1, WP_087972370.1, WP_087973223.1, WP_087973259.1, WP_087972617.1, WP_087972619.1, WP_087973239.1, WP_087973143.1